Organism: Arabidopsis thaliana
Source: MapMan bin assignment (Mercator4 X4, Ensembl Plants 39)

Genes assigned to this bin (1):
- AT3G45940 (Glycosyl hydrolases family 31 protein)

MapMan bin: Cell wall > hemicellulose > xyloglucan > modification and degradation > 1,6-alpha-xylosidase
Identifier: 21.2.1.2.4
Parent bin: Cell wall > hemicellulose > xyloglucan > modification and degradation
